L-tryptophan biosynthesis in Arthrobacter wenxiniae

Class: Amino-acid biosynthesis. Proteins placed by automatic annotation (unreviewed entries).

Sub-pathway: L-tryptophan from chorismate
Step 1 of 5: anthranilate synthase (EC 4.1.3.27). Genes: trpE (G6034_09485, A0A7Y7LY67)
  chorismate + L-glutamine = anthranilate + pyruvate + L-glutamate + H(+) [RHEA:21732]
Step 2 of 5: anthranilate phosphoribosyltransferase (EC 2.4.2.18). Genes: trpD (G6034_13950, A0A7Y7IJF4)
  N-(5-phospho-beta-D-ribosyl)anthranilate + diphosphate = 5-phospho-alpha-D-ribose 1-diphosphate + anthranilate [RHEA:11768]
Step 3 of 5: phosphoribosylanthranilate isomerase (EC 5.3.1.24). Genes: trpF (G6034_15920, A0A7Y7LZU7)
  N-(5-phospho-beta-D-ribosyl)anthranilate = 1-(2-carboxyphenylamino)-1-deoxy-D-ribulose 5-phosphate [RHEA:21540]
Step 4 of 5: indole-3-glycerol-phosphate synthase (EC 4.1.1.48). Genes: trpC (G6034_09500, A0A7Y7IH18)
  1-(2-carboxyphenylamino)-1-deoxy-D-ribulose 5-phosphate + H(+) = (1S,2R)-1-C-(indol-3-yl)glycerol 3-phosphate + CO2 + H2O [RHEA:23476]
Step 5 of 5: tryptophan synthase (EC 4.2.1.20). Genes: trpB (G6034_09505, A0A7Y7IGP3), trpA (G6034_09510, A0A7Y7IHF9)
  (1S,2R)-1-C-(indol-3-yl)glycerol 3-phosphate + L-serine = D-glyceraldehyde 3-phosphate + L-tryptophan + H2O [RHEA:10532]
